# Carbohydrate metabolism > starch metabolism > biosynthesis > ADP-glucose pyrophosphorylase

Organism: Eragrostis curvula
Source: MapMan bin assignment (PLAZA 5.0)

Genes assigned to this bin (9):
EJB05_31153, EJB05_42496, EJB05_49905, EJB05_31082, EJB05_49719, EJB05_04673, EJB05_51984, EJB05_04692, EJB05_13309

Identifier: 3.2.2.3
Parent bin: Carbohydrate metabolism > starch metabolism > biosynthesis
